Organism: Lotus japonicus
Source: MapMan bin assignment (MapMan store resource 543)

Component (1):
lotjagi4g1v0032100

Component (1):
lotjagi2g1v0197900

MapMan bin: RNA processing > RNA modification > tRNA maturation > tRNA methylation > TRM11-TRM112 tRNA guanine-methyltransferase complex
Identifier: 16.2.4.12.5
Parent bin: RNA processing > RNA modification > tRNA maturation > tRNA methylation
Child terms with annotated genes: RNA processing > RNA modification > tRNA maturation > tRNA methylation > TRM11-TRM112 tRNA guanine-methyltransferase complex > component TRM11 (1); RNA processing > RNA modification > tRNA maturation > tRNA methylation > TRM11-TRM112 tRNA guanine-methyltransferase complex > component TRM112 (1)
